5-methoxycarbonylmethyl-2-thiouridine-tRNA biosynthesis in Histoplasma capsulatum G186AR

Class: tRNA modification. Proteins placed by automatic annotation (unreviewed entries).

Member: molybdopterin synthase sulfurtransferase (EC 2.8.1.11); molybdopterin-synthase adenylyltransferase (EC 2.7.7.80). Genes: uba4 (HCBG_05718, C0NQD0)
  [molybdopterin-synthase sulfur-carrier protein]-C-terminal Gly-Gly-AMP + S-sulfanyl-L-cysteinyl-[cysteine desulfurase] + AH2 = [molybdopterin-synthase sulfur-carrier protein]-C-terminal-Gly-aminoethanethioate + L-cysteinyl-[cysteine desulfurase] + A + AMP + 2 H(+) [RHEA:48612]
  [molybdopterin-synthase sulfur-carrier protein]-C-terminal Gly-Gly + ATP + H(+) = [molybdopterin-synthase sulfur-carrier protein]-C-terminal Gly-Gly-AMP + diphosphate [RHEA:43616]
Member: tRNA carboxymethyluridine synthase (EC 2.3.1.311). Genes: HCBG_05417 (C0NQY7)
  uridine(34) in tRNA + acetyl-CoA + S-adenosyl-L-methionine + H2O = 5-(carboxymethyl)uridine(34) in tRNA + 5'-deoxyadenosine + L-methionine + CoA + 2 H(+) [RHEA:61020]
Other members. Genes: NCS2 (HCBG_01666, C0NFK0), HCBG_02816 (C0NHJ4), HCBG_02342 (C0NIT5), HCBG_04418 (C0NLN8), HCBG_04884 (C0NP04), NCS6 (HCBG_06231, C0NSV1), URM1 (HCBG_09157, C0P177), HCBG_09158 (C0P178)
